# RNA polymerase - Borrelia miyamotoi CT14D4
KEGG pathway bmiy03020
Organism: Borrelia miyamotoi CT14D4 (Prokaryotes > Bacteria > Spirochaetota > Borrelia)
Genes are placed on KEGG's reference pathway by orthology. The organism may not use every step.
Class: Genetic Information Processing > Transcription

Genes
* RJ61_01865: DNA-directed RNA polymerase subunit beta [K03043; EC 2.7.7.6]
* RJ61_01860: DNA-directed RNA polymerase subunit beta' [K03046; EC 2.7.7.6]
* RJ61_02470: DNA-directed RNA polymerase subunit alpha [K03040; EC 2.7.7.6]
